A KEGG organism pathway
Organism: Corynebacterium kroppenstedtii (Prokaryotes > Bacteria > Actinomycetota > Corynebacterium)
Derived from the reference map by orthology, which does not show that the pathway is active here.

[Reactions]
- Succinate + Quinone => Fumarate + Hydroquinone. Quinone + Succinate <=> Hydroquinone + Fumarate (R02164, EC 1.3.5.1). Catalysed by succinate dehydrogenase flavoprotein subunit: sdhA (ckrop_1952); succinate dehydrogenase iron-sulfur subunit: sdhB (ckrop_1951); succinate dehydrogenase cytochrome b subunit: sdhC (ckrop_1953).

[Other genes on the map]
- ckrop_0879: NADH dehydrogenase [K03885; EC 1.6.5.9]
- qcrA (ckrop_0713): ubiquinol-cytochrome c reductase iron-sulfur protein [K03890; EC 7.1.1.8]
- qcrB (ckrop_0714): ubiquinol-cytochrome c reductase cytochrome b subunit [K03891; EC 7.1.1.8]
- qcrC (ckrop_0712): ubiquinol-cytochrome c reductase cytochrome c subunit [K03889; EC 7.1.1.8]
- ckrop_0958: protoheme IX farnesyltransferase [K02257; EC 2.5.1.141]
- ckrop_0709: putative membrane protein [K27109; EC 7.1.1.9]
- ckrop_0711: cytochrome c oxidase subunit III [K02276; EC 7.1.1.9]
- ckrop_1408: cytochrome c oxidase subunit I [K02274; EC 7.1.1.9]
- ckrop_0708: cytochrome c oxidase subunit II [K02275; EC 7.1.1.9]
- ckrop_0957: cytochrome aa3 controlling protein [K02259; EC 1.17.99.9]
- ckrop_1276: ATP synthase alpha chain [K02111; EC 7.1.2.2, 7.2.2.1]
- ckrop_1274: ATP synthase beta chain [K02112; EC 7.1.2.2, 7.2.2.1]
- ckrop_1275: ATP synthase gamma chain [K02115]
- ckrop_1277: ATP synthase delta chain [K02113]
- ckrop_1273: ATP synthase epsilon chain [K02114]
- ckrop_1280: ATP synthase A chain [K02108]
- ckrop_1278: ATP synthase B chain [K02109]
- atpE (ckrop_1279): ATP synthase protein [K02110]
- ckrop_1655: Inorganic pyrophosphatase [K01507; EC 3.6.1.1]
- ppk2A (ckrop_0531): polyphosphate kinase [K22468; EC 2.7.4.34]
- ckrop_1666: polyphosphate kinase [K22468; EC 2.7.4.34]

The pathway described above: Oxidative phosphorylation - Corynebacterium kroppenstedtii
KEGG pathway ckp00190
Class: Metabolism > Energy metabolism

[Modules complete in this genome]
- Cytochrome bc1 complex respiratory unit (M00151)
- Cytochrome c oxidase, prokaryotes (M00155)
- F-type ATPase, prokaryotes and chloroplasts (M00157)
